Pathway: Arginine biosynthesis - Oleiphilus messinensis
KEGG pathway ome00220
Organism: Oleiphilus messinensis (Prokaryotes > Bacteria > other Gammaproteobacteria > Oleiphilus)
Genes are placed on KEGG's reference pathway by orthology. The organism may not use every step.
Class: Metabolism > Amino acid metabolism

[Ornithine biosynthesis, glutamate => ornithine (module M00028, complete in this genome)]
(1) L-Glutamate => N-Acetyl-L-glutamate. Acetyl-CoA + L-Glutamate <=> CoA + N-Acetyl-L-glutamate (R00259, EC 2.3.1.1). Catalysed by glutamate N-acetyltransferase / amino-acid N-acetyltransferase: OLMES_4687; amino-acid N-acetyltransferase: OLMES_4561; N-acetylglutamate synthase: OLMES_3980.
(2) N-Acetyl-L-glutamate => N-Acetyl-L-glutamate 5-phosphate. ATP + N-Acetyl-L-glutamate <=> ADP + N-Acetyl-L-glutamate 5-phosphate (R02649, EC 2.7.2.8). Catalysed by acetylglutamate kinase: OLMES_4565.
(3) N-Acetyl-L-glutamate 5-phosphate => N-Acetyl-L-glutamate 5-semialdehyde. N-Acetyl-L-glutamate 5-semialdehyde + Orthophosphate + NADP+ <=> N-Acetyl-L-glutamate 5-phosphate + NADPH + H+ (R03443, EC 1.2.1.38). Catalysed by N-acetyl-gamma-glutamyl-phosphate reductase: OLMES_4737.
(4) N-Acetyl-L-glutamate 5-semialdehyde => N-Acetylornithine. N-Acetylornithine + 2-Oxoglutarate <=> N-Acetyl-L-glutamate 5-semialdehyde + L-Glutamate (R02283, EC 2.6.1.11). Catalysed by acetylornithine/N-succinyldiaminopimelate aminotransferase: OLMES_1211.
(5) N-Acetylornithine => L-Ornithine. N-Acetylornithine + H2O <=> Acetate + L-Ornithine (R00669, EC 3.5.1.16). Catalysed by acetylornithine deacetylase: OLMES_4562. Alternatively: N-Acetylornithine + L-Glutamate <=> L-Ornithine + N-Acetyl-L-glutamate (R02282, EC 2.3.1.35). Catalysed by glutamate N-acetyltransferase / amino-acid N-acetyltransferase: OLMES_4687.

[Arginine biosynthesis, ornithine => arginine (module M00844, complete in this genome)]
(1) Carbamoyl phosphate + L-Ornithine => L-Citrulline. Carbamoyl phosphate + L-Ornithine <=> Orthophosphate + L-Citrulline (R01398, EC 2.1.3.3). Catalysed by ornithine carbamoyltransferase: OLMES_1210.
(2) L-Citrulline + L-Aspartate => N-(L-Arginino)succinate. ATP + L-Citrulline + L-Aspartate <=> AMP + Diphosphate + N-(L-Arginino)succinate (R01954, EC 6.3.4.5). Catalysed by argininosuccinate synthase: OLMES_3481.
(3) N-(L-Arginino)succinate => L-Arginine + Fumarate. N-(L-Arginino)succinate <=> Fumarate + L-Arginine (R01086, EC 4.3.2.1). Catalysed by argininosuccinate lyase: OLMES_0375.

[Ornithine-ammonia cycle (module M00978, partly present)]
(1) Ammonia => L-Glutamine. ATP + L-Glutamate + Ammonia <=> ADP + Orthophosphate + L-Glutamine (R00253, EC 6.3.1.2). Catalysed by glutamine synthetase: OLMES_0736.
(2) L-Glutamine => Carbamoyl phosphate. 2 ATP + L-Glutamine + HCO3- + H2O <=> 2 ADP + Orthophosphate + L-Glutamate + Carbamoyl phosphate (R00575, EC 6.3.5.5). Catalysed by carbamoyl-phosphate synthase large subunit: OLMES_1488, OLMES_5582; carbamoyl-phosphate synthase small subunit: OLMES_1487.
(3) Carbamoyl phosphate => L-Citrulline. Reaction R01398 (OLMES_1210), as in step 1 of module M00844.
(4) L-Citrulline => N-(L-Arginino)succinate. Reaction R01954 (OLMES_3481), as in step 2 of module M00844.
(5) N-(L-Arginino)succinate => L-Arginine. Reaction R01086 (OLMES_0375), as in step 3 of module M00844.
(6) L-Arginine => CO2 + Ammonia. Reaction R13308. No gene is listed for this step.

[Further reactions]
* N-Acetyl-L-citrulline => L-Citrulline. N-Acetyl-L-citrulline + H2O <=> Acetate + L-Citrulline (R09107, EC 3.5.1.16). Catalysed by acetylornithine deacetylase: OLMES_4562.
* L-Glutamate <=> Ammonia. L-Glutamate + NAD+ + H2O <=> 2-Oxoglutarate + Ammonia + NADH + H+ (R00243, EC 1.4.1.2). Catalysed by glutamate dehydrogenase: OLMES_2534.
* L-Glutamine => Ammonia. L-Glutamine + H2O <=> L-Glutamate + Ammonia (R00256, EC 6.3.5.5). Catalysed by carbamoyl-phosphate synthase large subunit: OLMES_1488, OLMES_5582; carbamoyl-phosphate synthase small subunit: OLMES_1487.
* Urea <=> Urea-1-carboxylate. ATP + Urea + HCO3- <=> ADP + Orthophosphate + Urea-1-carboxylate (R00774, EC 6.3.4.6). Catalysed by urea/guanidine carboxylase: OLMES_4470.
* Urea-1-carboxylate => CO2. Urea-1-carboxylate + H2O <=> 2 CO2 + 2 Ammonia (R00005, EC 3.5.1.54). Catalysed by allophanate hydrolase: OLMES_4471.
* Urea => Ammonia + HCO3-. Urea + 2 H2O <=> HCO3- + 2 Ammonia (R13420, EC 3.5.1.5). Catalysed by urease subunit alpha: ureC (OLMES_0653); urease subunit beta: ureB (OLMES_0652); urease subunit gamma: ureA (OLMES_0651).
* 2-Oxoglutarate => L-Glutamate. L-Alanine + 2-Oxoglutarate <=> Pyruvate + L-Glutamate (R00258, EC 2.6.1.2). Catalysed by alanine-synthesizing transaminase: OLMES_2278.
* 2-Oxoglutarate => L-Glutamate. L-Aspartate + 2-Oxoglutarate <=> Oxaloacetate + L-Glutamate (R00355, EC 2.6.1.1). Catalysed by aspartate aminotransferase: OLMES_3465, OLMES_4515.

[Modules complete in this genome]
* Ornithine biosynthesis, glutamate => ornithine (M00028)
* Arginine biosynthesis, ornithine => arginine (M00844)
